7,8-dihydroneopterin triphosphate biosynthesis in Haloterrigena salina JCM 13891

Class: Cofactor biosynthesis. Proteins placed by automatic annotation (unreviewed entries).

Sub-pathway: 7,8-dihydroneopterin triphosphate from GTP
Step 1 of 1: GTP cyclohydrolase I (EC 3.5.4.16). Genes: C477_05842 (M0CCL4)
  GTP + H2O = 7,8-dihydroneopterin 3'-triphosphate + formate + H(+) [RHEA:17473]
